XMP biosynthesis via salvage pathway in Levilactobacillus namurensis DSM 19117

Class: Purine metabolism. Proteins placed by automatic annotation (unreviewed entries).

Sub-pathway: XMP from xanthine
Step 1 of 1: xanthine phosphoribosyltransferase (EC 2.4.2.22). Genes: xpt (FD30_GL000311, A0A0R1JQP6)
  XMP + diphosphate = xanthine + 5-phospho-alpha-D-ribose 1-diphosphate [RHEA:10800]
